# External stimuli response > pathogen > defense mechanisms > WRKY33-dependent plant immunity > transcription factor (WRKY33)

Organism: Pisum sativum
Source: MapMan bin assignment (PLAZA 5.0)

Genes assigned to this bin (3):
- Psat2g054280
- Psat3g123560
- Psat5g151240

Identifier: 26.9.3.3.1
Parent bin: External stimuli response > pathogen > defense mechanisms > WRKY33-dependent plant immunity
